AMP biosynthesis via salvage pathway in Salicibibacter cibarius

Class: Purine metabolism. Proteins placed by automatic annotation (unreviewed entries).

Sub-pathway: AMP from ADP
Step 1 of 1: adenylate kinase (EC 2.7.4.3). Genes: adk (HUG15_01175, A0A7T7C9Z3)
  AMP + ATP = 2 ADP [RHEA:12973]

Sub-pathway: AMP from adenine
Step 1 of 1: adenine phosphoribosyltransferase (EC 2.4.2.7). Genes: apt (HUG15_08850, A0A7T7CBA2)
  AMP + diphosphate = 5-phospho-alpha-D-ribose 1-diphosphate + adenine [RHEA:16609]
